One subsystem of EMBL GEMs Flavobacterium urocaniciphilum DSM 27078, a genome-scale metabolic model of Flavobacterium urocaniciphilum DSM 27078: 13 reactions and 11 genes.
The model file names no subsystems; reactions are grouped by the subsystem or pathway that their identifiers have in BiGG, VMH, KEGG or MetaCyc, so a group may be only a fragment of its pathway.

- D-erythro-1-(Imidazol-4-yl)glycerol 3-phosphate -> H2O + 3-(Imidazol-4-yl)-2-oxopropyl phosphate in the cytosol. Imidazoleglycerol-phosphate dehydratase (EC 4.2.1.19), encoded by WP_091465073.1.
- L-Glutamate + 3-(Imidazol-4-yl)-2-oxopropyl phosphate -> 2-Oxoglutarate + L-Histidinol phosphate in the cytosol. Histidinol-phosphate transaminase (EC 2.6.1.9), encoded by WP_091465070.1.
- H2O + L-Histidinol phosphate -> L-Histidinol + Phosphate in the cytosol. Histidinol-phosphatase (EC 3.1.3.15), encoded by WP_091465073.1.
- H2O + L-Histidinol + 2 NAD+ -> 3 H+ + L-Histidine + 2 NADH in the cytosol. Histidinol dehydrogenase (EC 1.1.1.23), encoded by WP_091465067.1.
- L-Histidine -> Ammonium + Urocanate in the cytosol. Histidase r (EC 4.3.1.3), encoded by WP_091463898.1.
- H2O + Urocanate -> 4-Imidazolone-5-propanoate in the cytosol. Urocanase (EC 4.2.1.49), encoded by WP_091466373.1.
- H2O + 4-Imidazolone-5-propanoate -> H+ + N-Formimidoyl-L-glutamate in the cytosol. Imidazolonepropionase (EC 3.5.2.7), encoded by WP_091463955.1.
- H+ + H2O + N-Formimidoyl-L-glutamate -> L-Glutamate + Formamide in the cytosol. Formimidoylglutamase (EC 3.5.3.8), encoded by WP_091466747.1.
- ATP + Alpha-D-Ribose 5-phosphate <-> AMP + H+ + 5-Phospho-alpha-D-ribose 1-diphosphate in the cytosol. Phosphoribosylpyrophosphate synthetase (EC 2.7.6.1), encoded by WP_091469618.1.
- ATP + 5-Phospho-alpha-D-ribose 1-diphosphate -> Diphosphate + 1-(5-Phosphoribosyl)-ATP in the cytosol. ATP phosphoribosyltransferase (EC 2.4.2.17), encoded by WP_091465065.1.
- H2O + 1-(5-Phosphoribosyl)-ATP -> H+ + Diphosphate + 1-(5-Phosphoribosyl)-AMP in the cytosol. Phosphoribosyl-ATP pyrophosphatase (EC 3.6.1.31), encoded by WP_091465067.1 or WP_091465084.1.
- H2O + 1-(5-Phosphoribosyl)-AMP -> 1-(5-Phosphoribosyl)-5-[(5-phosphoribosylamino)methylideneamino]imidazole-4-carboxamide in the cytosol. Phosphoribosyl-AMP cyclohydrolase (EC 3.5.4.19), encoded by WP_091465067.1 or WP_091465084.1.
- 1-(5-Phosphoribosyl)-5-[(5-phosphoribosylamino)methylideneamino]imidazole-4-carboxamide <-> 5-[(5-phospho-1-deoxyribulos-1-ylamino)methylideneamino]-1-(5-phosphoribosyl)imidazole-4-carboxamide in the cytosol. 1-(5-phosphoribosyl)-5-[(5-phosphoribosylamino)methylideneamino)imidazole-4-carboxamide isomerase (EC 5.3.1.16), encoded by WP_091465078.1.

Subsystem: Histidine metabolism